Organism: Bartonella rattimassiliensis 15908. Proteins placed by automatic annotation (unreviewed entries).

Sub-pathway: L-seryl-tRNA(Sec) from L-serine and tRNA(Sec)
Step 1 of 1: serine--tRNA ligase (EC 6.1.1.11). Genes: serS (MCY_00792, J0ZDR3)
  tRNA(Sec) + L-serine + ATP = L-seryl-tRNA(Sec) + AMP + diphosphate + H(+) [RHEA:42580]
  tRNA(Ser) + L-serine + ATP = L-seryl-tRNA(Ser) + AMP + diphosphate + H(+) [RHEA:12292]

Pathway: selenocysteinyl-tRNA(Sec) biosynthesis (aminoacyl-trna biosynthesis) in Bartonella rattimassiliensis 15908.
